Organism: Clostridium saccharobutylicum DSM 13864. Proteins placed by automatic annotation (unreviewed entries).

Member: phosphatidylglycerol--prolipoprotein diacylglyceryl transferase (EC 2.5.1.145). Genes: lgt2 (CLSA_c00800, U5MKT9), lgt (CLSA_c17930, U5MTK3)
  L-cysteinyl-[prolipoprotein] + a 1,2-diacyl-sn-glycero-3-phospho-(1'-sn-glycerol) = an S-1,2-diacyl-sn-glyceryl-L-cysteinyl-[prolipoprotein] + sn-glycerol 1-phosphate + H(+) [RHEA:56712]

Pathway: lipoprotein biosynthesis (diacylglyceryl transfer) (protein modification) in Clostridium saccharobutylicum DSM 13864.
